AGORA2 Rhizobium giardinii bv giardinii H152: Fatty acid synthesis (part 2 of 2)
Organism: Rhizobium giardinii bv giardinii H152
153 reactions and 58 genes.

reaction | equation | compartment | EC | gene rule | PMID
6-methyl-3-oxo-heptanoyl-ACPNADP+ oxidoreductase | 6-methyl-3-oxo-heptanoyl-ACP + H+ + NADPH <-> 6-methyl-3-hydroxy-heptanoyl-ACP + NADP+ | cytosol | 1.1.1.100 | A3AY_RS0105075 or A3AY_RS0106905 or A3AY_RS0104265 or A3AY_RS0114310 or A3AY_RS0117940 or A3AY_RS0116155 or A3AY_RS0117665 or A3AY_RS0107485 or A3AY_RS0107895 or A3AY_RS0127070 or A3AY_RS0133555 or A3AY_RS0101435 or A3AY_RS34905 or A3AY_RS0101850 or A3AY_RS0103590 or A3AY_RS0109600 or A3AY_RS0114540 or A3AY_RS0123825 or A3AY_RS0126300 or A3AY_RS0130040 or A3AY_RS0109460 or A3AY_RS0119560 or A3AY_RS0114345 or A3AY_RS0104260 or A3AY_RS0131880 or A3AY_RS0109645 or A3AY_RS0109685 or A3AY_RS0121465 or A3AY_RS0123475 or A3AY_RS0127630 or A3AY_RS0109495 or A3AY_RS0127210 or A3AY_RS0110130 | -
4-methyl-trans-pent-2-enoyl-ACPNAD+ oxidoreductase (A-specific) | 4-methyl-trans-pent-2-enoyl-ACP + H+ + NADH -> 4-methyl-pentanoyl-ACP + NAD+ | cytosol | 1.3.1.9 | A3AY_RS0121250 or A3AY_RS0100220 or A3AY_RS0133990 | -
6mthept2eACP[c][e]:nad[c]P+ oxidoreductase (A-specific) | 6-methyl-trans-hept-2-enoyl-ACP + H+ + NADPH -> 6-methyl-heptanoyl-ACP + NADP+ | cytosol | 1.3.1.10 | A3AY_RS0129900 or A3AY_RS0101300 | -
6-methyl-heptanoyl-ACPmalonyl-[acyl-carrier-protein] C-acyltransferase (decarboxylating) | 6-methyl-heptanoyl-ACP + H+ + Malonyl-[acyl-carrier protein] -> 8-methyl-3-oxo-nonanoyl-ACP + acyl carrier protein + CO2 | cytosol | 2.3.1.41 | A3AY_RS0112635 and (A3AY_RS0104620 or A3AY_RS0119570 or A3AY_RS0130020) | -
8-methyl-3-oxo-nonanoyl-ACPNADP+ oxidoreductase | 8-methyl-3-oxo-nonanoyl-ACP + H+ + NADPH <-> 8-methyl-3-hydroxy-nonanoyl-ACP + NADP+ | cytosol | 1.1.1.100 | A3AY_RS0123475 or A3AY_RS0127630 or A3AY_RS0109685 or A3AY_RS0121465 or A3AY_RS0110130 or A3AY_RS0127210 or A3AY_RS0109495 or A3AY_RS0130040 or A3AY_RS0109600 or A3AY_RS0114540 or A3AY_RS0126300 or A3AY_RS0123825 or A3AY_RS0131880 or A3AY_RS0109645 or A3AY_RS0109460 or A3AY_RS0119560 or A3AY_RS0114345 or A3AY_RS0104260 or A3AY_RS0133555 or A3AY_RS0107485 or A3AY_RS0107895 or A3AY_RS0127070 or A3AY_RS0101850 or A3AY_RS34905 or A3AY_RS0103590 or A3AY_RS0101435 or A3AY_RS0106905 or A3AY_RS0105075 or A3AY_RS0116155 or A3AY_RS0117940 or A3AY_RS0117665 or A3AY_RS0104265 or A3AY_RS0114310 | -
6-methyl-trans-hept-2-enoyl-ACPNAD+ oxidoreductase (A-specific) | 6-methyl-trans-hept-2-enoyl-ACP + H+ + NADH -> 6-methyl-heptanoyl-ACP + NAD+ | cytosol | 1.3.1.9 | A3AY_RS0100220 or A3AY_RS0121250 or A3AY_RS0133990 | -
8mtnon2eACP[c][e]:nad[c]P+ oxidoreductase (A-specific) | 8-methyl-trans-non-2-enoyl-ACP + H+ + NADPH -> 8-methyl-nonanoyl-ACP + NADP+ | cytosol | 1.3.1.10 | A3AY_RS0129900 or A3AY_RS0101300 | -
8-methyl-nonanoyl-ACPmalonyl-[acyl-carrier-protein] C-acyltransferase (decarboxylating) | 8-methyl-nonanoyl-ACP + H+ + Malonyl-[acyl-carrier protein] -> 10-methyl-3-oxo-undecanoyl-ACP + acyl carrier protein + CO2 | cytosol | 2.3.1.41 | A3AY_RS0112635 and (A3AY_RS0119570 or A3AY_RS0104620 or A3AY_RS0130020) | -
10-methyl-3-oxo-undecanoyl-ACPNADP+ oxidoreductase | 10-methyl-3-oxo-undecanoyl-ACP + H+ + NADPH <-> 10-methyl-3-hydroxy-undecanoyl-ACP + NADP+ | cytosol | 1.1.1.100 | A3AY_RS0110130 or A3AY_RS0109495 or A3AY_RS0127210 or A3AY_RS0123475 or A3AY_RS0127630 or A3AY_RS0109685 or A3AY_RS0121465 or A3AY_RS0109645 or A3AY_RS0131880 or A3AY_RS0119560 or A3AY_RS0114345 or A3AY_RS0109460 or A3AY_RS0104260 or A3AY_RS0130040 or A3AY_RS0114540 or A3AY_RS0109600 or A3AY_RS0126300 or A3AY_RS0123825 or A3AY_RS0103590 or A3AY_RS34905 or A3AY_RS0101850 or A3AY_RS0101435 or A3AY_RS0133555 or A3AY_RS0107895 or A3AY_RS0107485 or A3AY_RS0127070 or A3AY_RS0116155 or A3AY_RS0117940 or A3AY_RS0117665 or A3AY_RS0104265 or A3AY_RS0114310 or A3AY_RS0106905 or A3AY_RS0105075 | -
8-methyl-trans-non-2-enoyl-ACPNAD+ oxidoreductase (A-specific) | 8-methyl-trans-non-2-enoyl-ACP + H+ + NADH -> 8-methyl-nonanoyl-ACP + NAD+ | cytosol | 1.3.1.9 | A3AY_RS0133990 or A3AY_RS0121250 or A3AY_RS0100220 | -
3-hydroxyacyl-CoA dehydratase (3-hydroxyisobutyryl-CoA) | 2-Methylprop-2-enoyl-CoA + H2O -> (S)-3-Hydroxyisobutyryl-CoA | cytosol | 4.2.1.17 | A3AY_RS0129650 or A3AY_RS0114720 or A3AY_RS0127065 or A3AY_RS0133890 or A3AY_RS0114535 or A3AY_RS0112475 | -
3-hydroxyacyl-CoA ((R)-3-hydroxybutanoyl-CoA) | (R)-3-hydroxybutanoyl-CoA(4-) <-> crotonoyl-CoA(4-) + H2O | cytosol | 4.2.1.55 | A3AY_RS0116115 | -
3-hydroxyacyl-CoA dehydratase (3-hydroxybutanoyl-CoA) | (S)-3-hydroxybutanoyl-CoA(4-) <-> crotonoyl-CoA(4-) + H2O | cytosol | 4.2.1.17 | A3AY_RS0129650 or A3AY_RS0114720 or A3AY_RS0127065 or A3AY_RS0133890 or A3AY_RS0114535 or A3AY_RS0112475 | -
2-Methylprop-2-enoyl-CoA (2-Methylbut-2-enoyl-CoA) | 2-methylcrotonoyl-CoA(4-) + H2O <-> (2S,3S)-3-hydroxy-2-methylbutanoyl-CoA(4-) | cytosol | 4.2.1.17 | (A3AY_RS0129650 or A3AY_RS0114720 or A3AY_RS0112475 or A3AY_RS0133890 or A3AY_RS0114535 or A3AY_RS0127065) or A3AY_RS0102280 | -
3-hydroxyacyl-CoA dehydrogenase (2-Methylacetoacetyl-CoA) | (2S,3S)-3-hydroxy-2-methylbutanoyl-CoA(4-) + NAD+ <-> 2-methylacetoacetyl-CoA(4-) + H+ + NADH | cytosol | 1.1.1.35 | (A3AY_RS37715 or A3AY_RS0129605 or A3AY_RS0102280 or A3AY_RS0114720 or A3AY_RS35020) and A3AY_RS0102280 | -
Fatty-Acid- Coenzyme A Ligase (Tetradecanoate) | ATP + CoA + tetradecanoate (n-C14:0) -> AMP + Diphosphate + Tetradecanoyl-CoA (n-C14:0CoA) | cytosol | 6.2.1.3 | A3AY_RS0102030 or A3AY_RS0111375 or A3AY_RS0127075 or A3AY_RS0129725 | -
C160 Fatty Acid Activation | ATP + CoA + Hexadecanoate (n-C16:0) -> AMP + Palmitoyl-CoA (n-C16:0CoA) + Diphosphate | cytosol | 6.2.1.3 | A3AY_RS0102030 or A3AY_RS0127075 or A3AY_RS0129725 or A3AY_RS0111375 | -
Fatty-Acid- Coenzyme A Ligase (Hexadecenoate) | ATP + CoA + Hexadecenoate (n-C16:1) <-> AMP + Hexadecenoyl-CoA (n-C16:1CoA) + Diphosphate | cytosol | - | A3AY_RS0102030 or A3AY_RS0127075 or A3AY_RS0129725 or A3AY_RS0111375 | -
C180 Fatty Acid Activation | ATP + CoA + octadecanoate (n-C18:0) -> AMP + Diphosphate + Stearoyl-CoA (n-C18:0CoA) | cytosol | 6.2.1.3 | A3AY_RS0102030 or A3AY_RS0111375 or A3AY_RS0127075 or A3AY_RS0129725 | -
C181 Fatty Acid Activation | ATP + CoA + octadecenoate (n-C18:1) -> AMP + Octadecenoyl-CoA (n-C18:1CoA) + Diphosphate | cytosol | 6.2.1.3 | A3AY_RS0111375 or A3AY_RS0127075 or A3AY_RS0129725 or A3AY_RS0102030 | -
fatty-acid--CoA ligase (ANTEISO15) | ATP + CoA + Fatty acid (Anteiso-C15:0) <-> fa4coa,Anteiso-C15:0 CoA Anteisopentadecanoyl-CoA + AMP + Diphosphate | cytosol | 6.2.1.3 | A3AY_RS0127075 or A3AY_RS0129725 or A3AY_RS0111375 or A3AY_RS0102030 | -
fatty-acid--CoA ligase (ANTEISO17) | ATP + CoA + Fatty acid (Anteiso-C17:0) <-> fa12coa,Anteiso-C17:0 CoA Anteisoheptadecanoyl-CoA + AMP + Diphosphate | cytosol | 6.2.1.3 | A3AY_RS0127075 or A3AY_RS0129725 or A3AY_RS0111375 or A3AY_RS0102030 | -
fatty-acid--CoA ligase (ISO14) | ATP + CoA + Fatty acid (Iso-C14:0) <-> AMP + fa1coa,Iso-C14:0 CoA Isotetradecanoyl-CoA + Diphosphate | cytosol | 6.2.1.3 | A3AY_RS0102030 or A3AY_RS0111375 or A3AY_RS0127075 or A3AY_RS0129725 | -
fatty-acid--CoA ligase (ISO15) | ATP + CoA + Fatty acid (Iso-C15:0) <-> AMP + fa3coa,Iso-C15:0 CoA Isopentadecanoyl-CoA + Diphosphate | cytosol | 6.2.1.3 | A3AY_RS0102030 or A3AY_RS0111375 or A3AY_RS0129725 or A3AY_RS0127075 | -
fatty-acid--CoA ligase (ISO16) | ATP + CoA + Fatty acid (iso-C16:0) <-> AMP + fa6coa,Iso-C16:0 CoA Isohexadecanoyl-CoA + Diphosphate | cytosol | 6.2.1.3 | A3AY_RS0129725 or A3AY_RS0127075 or A3AY_RS0111375 or A3AY_RS0102030 | -
fatty-acid--CoA ligase (ISO17) | ATP + CoA + Fatty acid (Iso-C17:0) <-> AMP + fa11coa, Iso-C17:0 CoA Isoheptadecanoyl-CoA + Diphosphate | cytosol | 6.2.1.3 | A3AY_RS0102030 or A3AY_RS0127075 or A3AY_RS0129725 or A3AY_RS0111375 | -
3-hydroxyacyl-CoA dehydrogenase (acetoacetyl-CoA) | Acetoacetyl-CoA + H+ + NADH <-> (S)-3-hydroxybutanoyl-CoA(4-) + NAD+ | cytosol | 1.1.1.35 | A3AY_RS0102280 and (A3AY_RS35020 or A3AY_RS0129605 or A3AY_RS37715 or A3AY_RS0114720 or A3AY_RS0102280) | -
3-hydroxyacyl-CoA dehydrogenase (3-oxohexanoyl-CoA) | 3-Oxohexanoyl-CoA + H+ + NADH <-> (S)-3-Hydroxyhexanoyl-CoA + NAD+ | cytosol | 1.1.1.35 | A3AY_RS0102280 and (A3AY_RS0102280 or A3AY_RS0114720 or A3AY_RS37715 or A3AY_RS0129605 or A3AY_RS35020) | -
3-hydroxyacyl-CoA dehydrogenase (3-oxooctanoyl-CoA) | 3-Oxooctanoyl-CoA + H+ + NADH <-> (S)-3-Hydroxyoctanoyl-CoA + NAD+ | cytosol | 1.1.1.35 | A3AY_RS0102280 and (A3AY_RS35020 or A3AY_RS0102280 or A3AY_RS0114720 or A3AY_RS37715 or A3AY_RS0129605) | -
3-hydroxyacyl-CoA dehydratase (3-hydroxyoctanoyl-CoA) | (S)-3-Hydroxyoctanoyl-CoA <-> H2O + trans-Oct-2-enoyl-CoA | cytosol | 4.2.1.17 | A3AY_RS0114720 or A3AY_RS0112475 or A3AY_RS0133890 or A3AY_RS0114535 or A3AY_RS0127065 or A3AY_RS0129650 | -
3-hydroxyacyl-CoA dehydrogenase (3-oxodecanoyl-CoA) | 3-Oxodecanoyl-CoA + H+ + NADH <-> (S)-3-Hydroxydecanoyl-CoA + NAD+ | cytosol | 1.1.1.35 | (A3AY_RS0102280 or A3AY_RS0114720 or A3AY_RS37715 or A3AY_RS0129605 or A3AY_RS35020) and A3AY_RS0102280 | -
3-hydroxyacyl-CoA dehydratase (3-hydroxydecanoyl-CoA) | (S)-3-Hydroxydecanoyl-CoA <-> trans-Dec-2-enoyl-CoA + H2O | cytosol | 4.2.1.17 | A3AY_RS0114720 or A3AY_RS0112475 or A3AY_RS0133890 or A3AY_RS0127065 or A3AY_RS0114535 or A3AY_RS0129650 | -
3-hydroxyacyl-CoA dehydrogenase (3-oxododecanoyl-CoA) | 3-Oxododecanoyl-CoA + H+ + NADH <-> (S)-3-Hydroxydodecanoyl-CoA + NAD+ | cytosol | 1.1.1.35 | A3AY_RS0102280 and (A3AY_RS35020 or A3AY_RS0102280 or A3AY_RS0114720 or A3AY_RS37715 or A3AY_RS0129605) | -
3-hydroxyacyl-CoA dehydratase (3-hydroxydodecanoyl-CoA) | (S)-3-Hydroxydodecanoyl-CoA <-> trans-Dodec-2-enoyl-CoA + H2O | cytosol | 4.2.1.17 | A3AY_RS0129650 or A3AY_RS0114720 or A3AY_RS0112475 or A3AY_RS0114535 or A3AY_RS0133890 or A3AY_RS0127065 | -
3-hydroxyacyl-CoA dehydrogenase (3-oxotetradecanoyl-CoA) | 3-Oxotetradecanoyl-CoA + H+ + NADH <-> (S)-3-Hydroxytetradecanoyl-CoA + NAD+ | cytosol | 1.1.1.35 | A3AY_RS0102280 and (A3AY_RS35020 or A3AY_RS0129605 or A3AY_RS37715 or A3AY_RS0102280 or A3AY_RS0114720) | -
3-hydroxyacyl-CoA dehydratase (3-hydroxytetradecanoyl-CoA) | (S)-3-Hydroxytetradecanoyl-CoA <-> H2O + trans-Tetradec-2-enoyl-CoA | cytosol | 4.2.1.17 | A3AY_RS0129650 or A3AY_RS0114720 or A3AY_RS0114535 or A3AY_RS0133890 or A3AY_RS0127065 or A3AY_RS0112475 | -
3-hydroxyacyl-CoA dehydrogenase (3-oxohexadecanoyl-CoA) | 3-oxopalmitoyl-CoA(4-) + H+ + NADH <-> (S)-3-Hydroxyhexadecanoyl-CoA + NAD+ | cytosol | 1.1.1.35 | A3AY_RS0102280 and (A3AY_RS35020 or A3AY_RS37715 or A3AY_RS0129605 or A3AY_RS0114720 or A3AY_RS0102280) | -
3-hydroxyacyl-CoA dehydratase (3-hydroxyhexadecanoyl-CoA) | (S)-3-Hydroxyhexadecanoyl-CoA <-> H2O + trans-Hexadec-2-enoyl-CoA | cytosol | 4.2.1.17 | A3AY_RS0114720 or A3AY_RS0112475 or A3AY_RS0114535 or A3AY_RS0133890 or A3AY_RS0127065 or A3AY_RS0129650 | -
3-hydroxyadipyl-CoA dehydrogenase (NADH) | (3S)-3-Hydroxyadipyl-CoA + NAD+ -> H+ + NADH + 3-Oxoadipyl-CoA | cytosol | 1.1.1.35 | A3AY_RS0102280 and (A3AY_RS35020 or A3AY_RS0114720 or A3AY_RS0102280 or A3AY_RS0129605 or A3AY_RS37715) | -
beta-ketoacyl-ACP synthase | Acetyl-ACP + H+ + Malonyl-[acyl-carrier protein] -> acyl carrier protein + Acetoacetyl-ACP + CO2 | cytosol | 2.3.1.41 | ((A3AY_RS0119570 or A3AY_RS0104620 or A3AY_RS0130020) and A3AY_RS0112635) or A3AY_RS0100225 | -
3-oxoacyl-[acyl-carrier-protein] reductase (n-C4:0) | Acetoacetyl-ACP + H+ + NADPH <-> (3R)-3-Hydroxyacyl-[acyl-carrier protein] + NADP+ | cytosol | 1.1.1.100 | A3AY_RS0130040 or A3AY_RS0114540 or A3AY_RS0109600 or A3AY_RS0123825 or A3AY_RS0126300 or A3AY_RS0131880 or A3AY_RS0109645 or A3AY_RS0119560 or A3AY_RS0114345 or A3AY_RS0109460 or A3AY_RS0104260 or A3AY_RS0123475 or A3AY_RS0127630 or A3AY_RS0109685 or A3AY_RS0121465 or A3AY_RS0110130 or A3AY_RS0127210 or A3AY_RS0109495 or A3AY_RS0106905 or A3AY_RS0105075 or A3AY_RS0116155 or A3AY_RS0117940 or A3AY_RS0117665 or A3AY_RS0104265 or A3AY_RS0114310 or A3AY_RS0133555 or A3AY_RS0107895 or A3AY_RS0107485 or A3AY_RS0127070 or A3AY_RS0103590 or A3AY_RS34905 or A3AY_RS0101850 or A3AY_RS0101435 | -
3-hydroxyacyl-[acyl-carrier-protein] dehydratase (n-C4:0) | (3R)-3-Hydroxyacyl-[acyl-carrier protein] -> But-2-enoyl-[acyl-carrier protein] + H2O | cytosol | 4.2.1.59 | - | -
enoyl-[acyl-carrier-protein] reductase (NADH) (n-C4:0) | But-2-enoyl-[acyl-carrier protein] + H+ + NADH -> Butyryl-ACP (n-C4:0ACP) + NAD+ | cytosol | 1.3.1.9 | A3AY_RS0133990 or A3AY_RS0121250 or A3AY_RS0100220 | -
3-oxoacyl-[acyl-carrier-protein] synthase (n-C6:0) | Butyryl-ACP (n-C4:0ACP) + H+ + Malonyl-[acyl-carrier protein] -> 3-Oxohexanoyl-[acyl-carrier protein] + acyl carrier protein + CO2 | cytosol | 2.3.1.41 | (A3AY_RS0112635 and (A3AY_RS0130020 or A3AY_RS0104620 or A3AY_RS0119570)) or A3AY_RS0100225 | -
3-oxoacyl-[acyl-carrier-protein] reductase (n-C6:0) | 3-Oxohexanoyl-[acyl-carrier protein] + H+ + NADPH <-> (R)-3-Hydroxyhexanoyl-[acyl-carrier protein] + NADP+ | cytosol | 1.1.1.100 | A3AY_RS0106905 or A3AY_RS0105075 or A3AY_RS0117665 or A3AY_RS0116155 or A3AY_RS0117940 or A3AY_RS0114310 or A3AY_RS0104265 or A3AY_RS0133555 or A3AY_RS0127070 or A3AY_RS0107895 or A3AY_RS0107485 or A3AY_RS0103590 or A3AY_RS0101850 or A3AY_RS34905 or A3AY_RS0101435 or A3AY_RS0130040 or A3AY_RS0123825 or A3AY_RS0126300 or A3AY_RS0114540 or A3AY_RS0109600 or A3AY_RS0131880 or A3AY_RS0109645 or A3AY_RS0104260 or A3AY_RS0119560 or A3AY_RS0114345 or A3AY_RS0109460 or A3AY_RS0123475 or A3AY_RS0127630 or A3AY_RS0121465 or A3AY_RS0109685 or A3AY_RS0110130 or A3AY_RS0109495 or A3AY_RS0127210 | -
3-hydroxyacyl-[acyl-carrier-protein] dehydratase (n-C6:0) | (R)-3-Hydroxyhexanoyl-[acyl-carrier protein] -> H2O + trans-Hex-2-enoyl-[acyl-carrier protein] | cytosol | 4.2.1.59 | - | -
enoyl-[acyl-carrier-protein] reductase (NADH) (n-C6:0) | H+ + NADH + trans-Hex-2-enoyl-[acyl-carrier protein] -> Hexanoyl-ACP (n-C6:0ACP) + NAD+ | cytosol | 1.3.1.9 | A3AY_RS0133990 or A3AY_RS0100220 or A3AY_RS0121250 | -
3-oxoacyl-[acyl-carrier-protein] synthase (n-C8:0) | H+ + Hexanoyl-ACP (n-C6:0ACP) + Malonyl-[acyl-carrier protein] -> 3-Oxooctanoyl-[acyl-carrier protein] + acyl carrier protein + CO2 | cytosol | 2.3.1.41 | ((A3AY_RS0104620 or A3AY_RS0119570 or A3AY_RS0130020) and A3AY_RS0112635) or A3AY_RS0100225 | -
3-oxoacyl-[acyl-carrier-protein] reductase (n-C8:0) | 3-Oxooctanoyl-[acyl-carrier protein] + H+ + NADPH <-> (R)-3-Hydroxyoctanoyl-[acyl-carrier protein] + NADP+ | cytosol | 1.1.1.100 | A3AY_RS0130040 or A3AY_RS0123825 or A3AY_RS0126300 or A3AY_RS0109600 or A3AY_RS0114540 or A3AY_RS0131880 or A3AY_RS0109645 or A3AY_RS0104260 or A3AY_RS0109460 or A3AY_RS0114345 or A3AY_RS0119560 or A3AY_RS0123475 or A3AY_RS0127630 or A3AY_RS0121465 or A3AY_RS0109685 or A3AY_RS0110130 or A3AY_RS0109495 or A3AY_RS0127210 or A3AY_RS0106905 or A3AY_RS0105075 or A3AY_RS0117665 or A3AY_RS0117940 or A3AY_RS0116155 or A3AY_RS0114310 or A3AY_RS0104265 or A3AY_RS0133555 or A3AY_RS0127070 or A3AY_RS0107485 or A3AY_RS0107895 or A3AY_RS34905 or A3AY_RS0101850 or A3AY_RS0103590 or A3AY_RS0101435 | -
3-hydroxyacyl-[acyl-carrier-protein] dehydratase (n-C8:0) | (R)-3-Hydroxyoctanoyl-[acyl-carrier protein] -> H2O + trans-Oct-2-enoyl-[acyl-carrier protein] | cytosol | 4.2.1.59 | - | -
enoyl-[acyl-carrier-protein] reductase (NADH) (n-C8:0) | H+ + NADH + trans-Oct-2-enoyl-[acyl-carrier protein] -> NAD+ + Octanoyl-ACP (n-C8:0ACP) | cytosol | 1.3.1.9 | A3AY_RS0100220 or A3AY_RS0121250 or A3AY_RS0133990 | -
3-oxoacyl-[acyl-carrier-protein] synthase (n-C10:0) | H+ + Malonyl-[acyl-carrier protein] + Octanoyl-ACP (n-C8:0ACP) -> 3-Oxodecanoyl-[acyl-carrier protein] + acyl carrier protein + CO2 | cytosol | 2.3.1.41 | ((A3AY_RS0130020 or A3AY_RS0104620 or A3AY_RS0119570) and A3AY_RS0112635) or A3AY_RS0100225 | -
3-oxoacyl-[acyl-carrier-protein] reductase (n-C10:0) | 3-Oxodecanoyl-[acyl-carrier protein] + H+ + NADPH <-> (R)-3-Hydroxydecanoyl-[acyl-carrier protein] + NADP+ | cytosol | 1.1.1.100 | A3AY_RS0119560 or A3AY_RS0114345 or A3AY_RS0109460 or A3AY_RS0104260 or A3AY_RS0131880 or A3AY_RS0109645 or A3AY_RS0114540 or A3AY_RS0109600 or A3AY_RS0126300 or A3AY_RS0123825 or A3AY_RS0130040 or A3AY_RS0109495 or A3AY_RS0127210 or A3AY_RS0110130 or A3AY_RS0109685 or A3AY_RS0121465 or A3AY_RS0123475 or A3AY_RS0127630 or A3AY_RS0104265 or A3AY_RS0114310 or A3AY_RS0117940 or A3AY_RS0116155 or A3AY_RS0117665 or A3AY_RS0105075 or A3AY_RS0106905 or A3AY_RS0101435 or A3AY_RS0103590 or A3AY_RS0101850 or A3AY_RS34905 or A3AY_RS0107895 or A3AY_RS0107485 or A3AY_RS0127070 or A3AY_RS0133555 | -
3-hydroxyacyl-[acyl-carrier-protein] dehydratase (n-C10:0) | (R)-3-Hydroxydecanoyl-[acyl-carrier protein] -> H2O + trans-Dec-2-enoyl-[acyl-carrier protein] | cytosol | 4.2.1.59 | - | -
enoyl-[acyl-carrier-protein] reductase (NADH) (n-C10:0) | H+ + NADH + trans-Dec-2-enoyl-[acyl-carrier protein] -> Decanoyl-ACP (n-C10:0ACP) + NAD+ | cytosol | 1.3.1.9 | A3AY_RS0121250 or A3AY_RS0100220 or A3AY_RS0133990 | -
3-oxoacyl-[acyl-carrier-protein] synthase (n-C12:0) | Decanoyl-ACP (n-C10:0ACP) + H+ + Malonyl-[acyl-carrier protein] -> 3-Oxododecanoyl-[acyl-carrier protein] + acyl carrier protein + CO2 | cytosol | 2.3.1.41 | (A3AY_RS0112635 and (A3AY_RS0130020 or A3AY_RS0119570 or A3AY_RS0104620)) or A3AY_RS0100225 | -
3-oxoacyl-[acyl-carrier-protein] reductase (n-C12:0) | 3-Oxododecanoyl-[acyl-carrier protein] + H+ + NADPH <-> (R)-3-Hydroxydodecanoyl-[acyl-carrier protein] + NADP+ | cytosol | 1.1.1.100 | A3AY_RS0130040 or A3AY_RS0123825 or A3AY_RS0126300 or A3AY_RS0109600 or A3AY_RS0114540 or A3AY_RS0131880 or A3AY_RS0109645 or A3AY_RS0104260 or A3AY_RS0109460 or A3AY_RS0114345 or A3AY_RS0119560 or A3AY_RS0127630 or A3AY_RS0123475 or A3AY_RS0121465 or A3AY_RS0109685 or A3AY_RS0110130 or A3AY_RS0127210 or A3AY_RS0109495 or A3AY_RS0106905 or A3AY_RS0105075 or A3AY_RS0117665 or A3AY_RS0116155 or A3AY_RS0117940 or A3AY_RS0114310 or A3AY_RS0104265 or A3AY_RS0133555 or A3AY_RS0127070 or A3AY_RS0107485 or A3AY_RS0107895 or A3AY_RS0101850 or A3AY_RS34905 or A3AY_RS0103590 or A3AY_RS0101435 | -
3-hydroxyacyl-[acyl-carrier-protein] dehydratase (n-C12:0) | (R)-3-Hydroxydodecanoyl-[acyl-carrier protein] -> H2O + trans-Dodec-2-enoyl-[acyl-carrier protein] | cytosol | 4.2.1.59 | - | -
enoyl-[acyl-carrier-protein] reductase (NADH) (n-C12:0) | H+ + NADH + trans-Dodec-2-enoyl-[acyl-carrier protein] -> Dodecanoyl-ACP (n-C12:0ACP) + NAD+ | cytosol | 1.3.1.9 | A3AY_RS0133990 or A3AY_RS0121250 or A3AY_RS0100220 | -
3-oxoacyl-[acyl-carrier-protein] synthase (n-C14:0) | Dodecanoyl-ACP (n-C12:0ACP) + H+ + Malonyl-[acyl-carrier protein] -> 3-Oxotetradecanoyl-[acyl-carrier protein] + acyl carrier protein + CO2 | cytosol | 2.3.1.41 | (A3AY_RS0112635 and (A3AY_RS0119570 or A3AY_RS0104620 or A3AY_RS0130020)) or A3AY_RS0100225 | -
3-oxoacyl-[acyl-carrier-protein] reductase (n-C14:0) | 3-Oxotetradecanoyl-[acyl-carrier protein] + H+ + NADPH <-> (R)-3-Hydroxytetradecanoyl-[acyl-carrier protein] + NADP+ | cytosol | 1.1.1.100 | A3AY_RS0123825 or A3AY_RS0126300 or A3AY_RS0114540 or A3AY_RS0109600 or A3AY_RS0130040 or A3AY_RS0104260 or A3AY_RS0119560 or A3AY_RS0114345 or A3AY_RS0109460 or A3AY_RS0109645 or A3AY_RS0131880 or A3AY_RS0121465 or A3AY_RS0109685 or A3AY_RS0127630 or A3AY_RS0123475 or A3AY_RS0127210 or A3AY_RS0109495 or A3AY_RS0110130 or A3AY_RS0105075 or A3AY_RS0106905 or A3AY_RS0114310 or A3AY_RS0104265 or A3AY_RS0117665 or A3AY_RS0117940 or A3AY_RS0116155 or A3AY_RS0127070 or A3AY_RS0107895 or A3AY_RS0107485 or A3AY_RS0133555 or A3AY_RS0101435 or A3AY_RS0103590 or A3AY_RS0101850 or A3AY_RS34905 | -
3-hydroxyacyl-[acyl-carrier-protein] dehydratase (n-C14:0) | (R)-3-Hydroxytetradecanoyl-[acyl-carrier protein] -> H2O + trans-Tetradec-2-enoyl-[acyl-carrier protein] | cytosol | 4.2.1.59 | - | -
enoyl-[acyl-carrier-protein] reductase (NADH) (n-C14:0) | H+ + NADH + trans-Tetradec-2-enoyl-[acyl-carrier protein] -> Myristoyl-ACP (n-C14:0ACP) + NAD+ | cytosol | 1.3.1.9 | A3AY_RS0100220 or A3AY_RS0121250 or A3AY_RS0133990 | -
3-oxoacyl-[acyl-carrier-protein] synthase (n-C16:0) | H+ + Malonyl-[acyl-carrier protein] + Myristoyl-ACP (n-C14:0ACP) -> 3-Oxohexadecanoyl-[acyl-carrier protein] + acyl carrier protein + CO2 | cytosol | 2.3.1.41 | (A3AY_RS0112635 and (A3AY_RS0130020 or A3AY_RS0119570 or A3AY_RS0104620)) or A3AY_RS0100225 | -
3-oxoacyl-[acyl-carrier-protein] reductase (n-C16:0) | 3-Oxohexadecanoyl-[acyl-carrier protein] + H+ + NADPH <-> R-3-hydroxypalmitoyl-[acyl-carrier protein] + NADP+ | cytosol | 1.1.1.100 | A3AY_RS0127070 or A3AY_RS0107895 or A3AY_RS0107485 or A3AY_RS0133555 or A3AY_RS0101435 or A3AY_RS0103590 or A3AY_RS34905 or A3AY_RS0101850 or A3AY_RS0105075 or A3AY_RS0106905 or A3AY_RS0114310 or A3AY_RS0104265 or A3AY_RS0117665 or A3AY_RS0117940 or A3AY_RS0116155 or A3AY_RS0121465 or A3AY_RS0109685 or A3AY_RS0123475 or A3AY_RS0127630 or A3AY_RS0127210 or A3AY_RS0109495 or A3AY_RS0110130 or A3AY_RS0126300 or A3AY_RS0123825 or A3AY_RS0114540 or A3AY_RS0109600 or A3AY_RS0130040 or A3AY_RS0104260 or A3AY_RS0119560 or A3AY_RS0114345 or A3AY_RS0109460 or A3AY_RS0131880 or A3AY_RS0109645 | -
3-hydroxyacyl-[acyl-carrier-protein] dehydratase (n-C16:0) | R-3-hydroxypalmitoyl-[acyl-carrier protein] -> H2O + trans-Hexadec-2-enoyl-[acyl-carrier protein] | cytosol | 4.2.1.59 | - | -
enoyl-[acyl-carrier-protein] reductase (NADH) (n-C16:0) | H+ + NADH + trans-Hexadec-2-enoyl-[acyl-carrier protein] -> NAD+ + Palmitoyl-ACP (n-C16:0ACP) | cytosol | 1.3.1.9 | A3AY_RS0133990 or A3AY_RS0100220 or A3AY_RS0121250 | -
3-oxoacyl-[acyl-carrier-protein] synthase (n-C18:0) | H+ + Malonyl-[acyl-carrier protein] + Palmitoyl-ACP (n-C16:0ACP) -> 3-Oxooctadecanoyl-[acyl-carrier protein] + acyl carrier protein + CO2 | cytosol | 2.3.1.41 | (A3AY_RS0130020 or A3AY_RS0119570 or A3AY_RS0104620) and A3AY_RS0112635 | -
3-oxoacyl-[acyl-carrier-protein] reductase (n-C18:0) | 3-Oxooctadecanoyl-[acyl-carrier protein] + H+ + NADPH <-> (R)-3-Hydroxyoctadecanoyl-[acyl-carrier protein] + NADP+ | cytosol | 1.1.1.100 | A3AY_RS0110130 or A3AY_RS0109495 or A3AY_RS0127210 or A3AY_RS0123475 or A3AY_RS0127630 or A3AY_RS0109685 or A3AY_RS0121465 or A3AY_RS0109645 or A3AY_RS0131880 or A3AY_RS0109460 or A3AY_RS0119560 or A3AY_RS0114345 or A3AY_RS0104260 or A3AY_RS0130040 or A3AY_RS0109600 or A3AY_RS0114540 or A3AY_RS0126300 or A3AY_RS0123825 or A3AY_RS0101850 or A3AY_RS34905 or A3AY_RS0103590 or A3AY_RS0101435 or A3AY_RS0133555 or A3AY_RS0107485 or A3AY_RS0107895 or A3AY_RS0127070 or A3AY_RS0117940 or A3AY_RS0116155 or A3AY_RS0117665 or A3AY_RS0104265 or A3AY_RS0114310 or A3AY_RS0106905 or A3AY_RS0105075 | -
3-hydroxyacyl-[acyl-carrier-protein] dehydratase (n-C18:0) | (R)-3-Hydroxyoctadecanoyl-[acyl-carrier protein] -> H2O + trans-octadec-2-enoyl-[acyl-carrier protein] | cytosol | 4.2.1.59 | - | -
enoyl-[acyl-carrier-protein] reductase (NADH) (n-C18:0) | H+ + NADH + trans-octadec-2-enoyl-[acyl-carrier protein] -> NAD+ + Octadecanoyl-ACP (n-C18:0ACP) | cytosol | 1.3.1.9 | A3AY_RS0100220 or A3AY_RS0121250 or A3AY_RS0133990 | -
enoyl-[acyl-carrier-protein] reductase (NADPH) (n-C18:0) | H+ + NADPH + trans-octadec-2-enoyl-[acyl-carrier protein] -> NADP+ + Octadecanoyl-ACP (n-C18:0ACP) | cytosol | 1.3.1.10 | A3AY_RS0129900 or A3AY_RS0101300 | -
enoyl-[acyl-carrier-protein] reductase (NADPH) (n-C16:0) | H+ + NADPH + trans-Hexadec-2-enoyl-[acyl-carrier protein] -> NADP+ + Palmitoyl-ACP (n-C16:0ACP) | cytosol | 1.3.1.10 | A3AY_RS0101300 or A3AY_RS0129900 | -
enoyl-[acyl-carrier-protein] reductase (NADPH) (n-C14:0) | H+ + NADPH + trans-Tetradec-2-enoyl-[acyl-carrier protein] -> Myristoyl-ACP (n-C14:0ACP) + NADP+ | cytosol | 1.3.1.10 | A3AY_RS0101300 or A3AY_RS0129900 | -
enoyl-[acyl-carrier-protein] reductase (NADPH) (n-C12:0) | H+ + NADPH + trans-Dodec-2-enoyl-[acyl-carrier protein] -> Dodecanoyl-ACP (n-C12:0ACP) + NADP+ | cytosol | 1.3.1.10 | A3AY_RS0129900 or A3AY_RS0101300 | -
enoyl-[acyl-carrier-protein] reductase (NADPH) (n-C10:0) | H+ + NADPH + trans-Dec-2-enoyl-[acyl-carrier protein] -> Decanoyl-ACP (n-C10:0ACP) + NADP+ | cytosol | 1.3.1.10 | A3AY_RS0129900 or A3AY_RS0101300 | -
enoyl-[acyl-carrier-protein] reductase (NADPH) (n-C8:0) | H+ + NADPH + trans-Oct-2-enoyl-[acyl-carrier protein] -> NADP+ + Octanoyl-ACP (n-C8:0ACP) | cytosol | 1.3.1.10 | A3AY_RS0129900 or A3AY_RS0101300 | -
enoyl-[acyl-carrier-protein] reductase (NADPH) (n-C6:0) | H+ + NADPH + trans-Hex-2-enoyl-[acyl-carrier protein] -> Hexanoyl-ACP (n-C6:0ACP) + NADP+ | cytosol | 1.3.1.10 | A3AY_RS0101300 or A3AY_RS0129900 | -
enoyl-[acyl-carrier-protein] reductase (NADPH) (n-C4:0) | But-2-enoyl-[acyl-carrier protein] + H+ + NADPH -> Butyryl-ACP (n-C4:0ACP) + NADP+ | cytosol | 1.3.1.10 | A3AY_RS0129900 or A3AY_RS0101300 | -